L-homocysteine biosynthesis in Desulfurococcus amylolyticus DSM 16532

Class: Amino-acid biosynthesis. Proteins placed by automatic annotation (unreviewed entries).

Sub-pathway: L-homocysteine from S-adenosyl-L-homocysteine
Step 1 of 1: adenosylhomocysteinase (EC 3.13.2.1). Genes: ahcY (Desfe_1356, I3XTE8)
  S-adenosyl-L-homocysteine + H2O = L-homocysteine + adenosine [RHEA:21708]
